Redox homeostasis > ascorbate-based redox regulation > ascorbate metabolism > L-gulose and D-gluconorate biosynthesis pathways > L-gulono-1,4-lactone oxidase (GULLO)
Capsicum annuum, MapMan bin assignment (PLAZA 5.0)

Identifier: 10.5.6.2.1
Parent bin: Redox homeostasis > ascorbate-based redox regulation > ascorbate metabolism > L-gulose and D-gluconorate biosynthesis pathways

Genes assigned to this bin (1):
- CAN.G21.51
